Pathway: DNA replication - Mycolicibacterium arabiense
KEGG pathway marz03030
Organism: Mycolicibacterium arabiense (Prokaryotes > Bacteria > Actinomycetota > Mycolicibacterium)
Projected from a reference pathway through KEGG orthologs, so not all of it need apply to this organism.
Class: Genetic Information Processing > Replication and repair

## Genes
  MARA_05090: hypothetical protein [K02342; EC 2.7.7.7]
  MARA_37520: DNA polymerase III subunit epsilon [K02342; EC 2.7.7.7]
  MARA_45630: DNA polymerase III subunit epsilon [K02342; EC 2.7.7.7]
  dnaE1 (MARA_12870): DNA-directed DNA polymerase [K02337; EC 2.7.7.7]
  MARA_45520: hypothetical protein [K02343; EC 2.7.7.7]
  MARA_46540: DNA polymerase III subunit delta' [K02341; EC 2.7.7.7]
  MARA_60040: hypothetical protein [K02340; EC 2.7.7.7]
  dnaN (MARA_38420): DNA polymerase III subunit beta [K02338; EC 2.7.7.7]
  dnaB (MARA_38910): replicative DNA helicase [K02314; EC 5.6.2.3]
  dnaG (MARA_60670): DNA primase [K02316; EC 2.7.7.101]
  ssb (MARA_38880): single-stranded DNA-binding protein [K03111]
  MARA_59050: hypothetical protein [K03111]
  rnhA (MARA_51440): ribonuclease H [K03469; EC 3.1.26.4]
  MARA_04580: bifunctional RNase H/acid phosphatase [K22316; EC 3.1.26.4, 3.1.3.73]
  rnhB (MARA_18670): ribonuclease HII [K03470; EC 3.1.26.4]
  MARA_12000: DNA polymerase I [K02335; EC 2.7.7.7]
  ligA (MARA_19680): DNA ligase A [K01972; EC 6.5.1.2]
